Protein modification > cysteine disulfide formation > mitochondrion > sulfhydryl oxidase (ERV1)
Coffea canephora, MapMan bin assignment (PLAZA 5.0)

Identifier: 18.12.3.1
Parent bin: Protein modification > cysteine disulfide formation > mitochondrion

Genes assigned to this bin (1):
- Cc02_g19680
